Organism: Planococcus citreus. Proteins placed by automatic annotation (unreviewed entries).

Sub-pathway: menaquinol from 1,4-dihydroxy-2-naphthoate
Step 1 of 2: 1,4-dihydroxy-2-naphthoate polyprenyltransferase (EC 2.5.1.74). Genes: menA (DFR62_3177, A0A497YCL1)
  an all-trans-polyprenyl diphosphate + 1,4-dihydroxy-2-naphthoate + H(+) = a 2-demethylmenaquinol + CO2 + diphosphate [RHEA:26478]
Step 2 of 2: demethylmenaquinone methyltransferase (EC 2.1.1.163). Genes: menG (DFR62_0128, A0A497YGA4)
  a 2-demethylmenaquinol + S-adenosyl-L-methionine = a menaquinol + S-adenosyl-L-homocysteine + H(+) [RHEA:42640]

Not placed at a step:
Member: o-succinylbenzoate--CoA ligase (EC 6.2.1.26). Genes: menE (DFR62_3172, A0A497YFA0)
  2-succinylbenzoate + ATP + CoA = 2-succinylbenzoyl-CoA + AMP + diphosphate [RHEA:17009]
Member: 2-succinyl-5-enolpyruvyl-6-hydroxy-3-cyclohexene-1-carboxylic-acid synthase (EC 2.2.1.9). Genes: menD (DFR62_3175, A0A497YEC7)
  isochorismate + 2-oxoglutarate + H(+) = 5-enolpyruvoyl-6-hydroxy-2-succinyl-cyclohex-3-ene-1-carboxylate + CO2 [RHEA:25593]
Member: 2-succinyl-6-hydroxy-2,4-cyclohexadiene-1-carboxylate synthase (EC 4.2.99.20). Genes: menH (DFR62_3174, A0A497YMN5)
  5-enolpyruvoyl-6-hydroxy-2-succinyl-cyclohex-3-ene-1-carboxylate = (1R,6R)-6-hydroxy-2-succinyl-cyclohexa-2,4-diene-1-carboxylate + pyruvate [RHEA:25597]
Member: 1,4-dihydroxy-2-naphthoyl-CoA synthase (EC 4.1.3.36). Genes: menB (DFR62_3173, A0A497YJJ5)
  2-succinylbenzoyl-CoA + H(+) = 1,4-dihydroxy-2-naphthoyl-CoA + H2O [RHEA:26562]
Other members. Genes: DFR62_3171 (A0A497YFT7)

Pathway: menaquinone biosynthesis (quinol/quinone metabolism) in Planococcus citreus.
